Biotin biosynthesis in Anaerobranca gottschalkii DSM 13577

Class: Cofactor biosynthesis. Proteins placed by automatic annotation (unreviewed entries).

Member: 8-amino-7-oxononanoate synthase (EC 2.3.1.47). Genes: SAMN03080614_101032 (A0A1H9ZKL4)
  6-carboxyhexanoyl-[ACP] + L-alanine + H(+) = (8S)-8-amino-7-oxononanoate + holo-[ACP] + CO2 [RHEA:42288]
